Organism: Papaver somniferum. Proteins placed by automatic annotation (unreviewed entries).

Sub-pathway: malonyl-CoA from acetyl-CoA
Step 1 of 1: biotin carboxylase (EC 6.3.4.14). Genes: C5167_036627 (A0A4Y7I8D9), C5167_011511 (A0A4Y7K7A2)
  N(6)-biotinyl-L-lysyl-[protein] + hydrogencarbonate + ATP = N(6)-carboxybiotinyl-L-lysyl-[protein] + ADP + phosphate + H(+) [RHEA:13501]
Step 1 of 1: biotin carboxylase (EC 6.3.4.14); acetyl-CoA carboxylase (EC 6.4.1.2). Genes: C5167_017697 (A0A4Y7IMD8)
  N(6)-biotinyl-L-lysyl-[protein] + hydrogencarbonate + ATP = N(6)-carboxybiotinyl-L-lysyl-[protein] + ADP + phosphate + H(+) [RHEA:13501]
  hydrogencarbonate + acetyl-CoA + ATP = malonyl-CoA + ADP + phosphate + H(+) [RHEA:11308]
Step 1 of 1: acetyl-CoA carboxytransferase (EC 2.1.3.15). Genes: accD (PasoCp030, A0A125R3C6), C5167_004810 (A0A4Y7JCI9), C5167_048480 (A0A4Y7KM27), C5167_003609 (A0A4Y7L424), C5167_047105 (A0A4Y7LIJ9)
  N(6)-carboxybiotinyl-L-lysyl-[protein] + acetyl-CoA = N(6)-biotinyl-L-lysyl-[protein] + malonyl-CoA [RHEA:54728]

Pathway: malonyl-CoA biosynthesis (lipid metabolism) in Papaver somniferum.
